A KEGG organism pathway
Organism: Pteropus alecto (black flying fox) (Eukaryotes > Animals > Mammals > Chiroptera)
Genes are placed on KEGG's reference pathway by orthology. The organism may not use every step.

## Reactions
- beta-Carotene => Retinal. beta-Carotene + Oxygen <=> 2 Retinal (R00032, EC 1.13.11.63). Catalysed by beta-carotene 15,15'-dioxygenase: BCO1 (102897588).
- Retinal => Retinoate. Retinal + NAD+ + H2O <=> Retinoate + NADH + H+ (R02123, EC 1.2.1.36). Catalysed by retinal dehydrogenase: ALDH1A3 (102889864), ALDH1A1 (102895099), ALDH1A2 (102896470).
- Retinoate => all-trans-Retinoyl-beta-glucuronide. Retinoate + UDP-glucuronate <=> all-trans-Retinoyl-beta-glucuronide + UDP (R02902, EC 2.4.1.17). Catalysed by glucuronosyltransferase: 102877913, 102878162, 102884969, 102885711, 102898696.
- Retinoate => all-trans-18-Hydroxyretinoic acid. Retinoate + [Reduced NADPH---hemoprotein reductase] + Oxygen <=> all-trans-18-Hydroxyretinoic acid + [Oxidized NADPH---hemoprotein reductase] + H2O (R08390, EC 1.14.14.1, 1.14.14.-). Catalysed by cytochrome P450 family 1 subfamily A1: 102892046; cytochrome P450 family 2 subfamily C: 102891905; cytochrome P450 family 26 subfamily A: 102877717; cytochrome P450 family 26 subfamily B: 102885574; cytochrome P450 family 26 subfamily C: 102894547.
- Retinoate => all-trans-5,6-Epoxyretinoic acid. Retinoate + NADPH + H+ + Oxygen <=> all-trans-5,6-Epoxyretinoic acid + NADP+ + H2O (R08391, EC 1.14.14.1). Catalysed by cytochrome P450 family 2 subfamily S1: 102883384.
- Retinoate => all-trans-4-Hydroxyretinoic acid. Retinoate + [Reduced NADPH---hemoprotein reductase] + Oxygen <=> all-trans-4-Hydroxyretinoic acid + [Oxidized NADPH---hemoprotein reductase] + H2O (R08392, EC 1.14.14.1, 1.14.14.-). Catalysed by cytochrome P450 family 1 subfamily A1: 102892046; cytochrome P450 family 2 subfamily C: 102891905; cytochrome P450 family 2 subfamily S1: 102883384; cytochrome P450 family 2 subfamily W1: 102894406; cytochrome P450 family 26 subfamily A: 102877717; cytochrome P450 family 26 subfamily B: 102885574; cytochrome P450 family 26 subfamily C: 102894547.
- Retinal => Retinoate. Retinal + Oxygen + H2O <=> Retinoate + Hydrogen peroxide (R02125, EC 1.2.3.1). Catalysed by aldehyde oxidase: 102879869, 102895358.
- 11-cis-Retinal <=> 11-cis-Retinol. 11-cis-Retinol + NAD+ <=> 11-cis-Retinal + NADH + H+ (R03048, EC 1.1.1.315, 1.1.1.-). Catalysed by 11-cis-retinol dehydrogenase / 3alpha-hydroxysteroid dehydrogenase: RDH5 (102890960); retinol dehydrogenase 10: RDH10 (102894532).
- 11-cis-Retinol => 11-cis-Retinyl palmitate. Palmitoyl-CoA + 11-cis-Retinol <=> CoA + 11-cis-Retinyl palmitate (R08381, EC 2.3.1.76). Catalysed by diacylglycerol O-acyltransferase 1: DGAT1 (102889573).
- 11-cis-Retinol => 11-cis-Retinyl palmitate. Palmitoylphosphatidylcholine + 11-cis-Retinol <=> 11-cis-Retinyl palmitate + 2-Acyl-sn-glycero-3-phosphocholine (R08389, EC 2.3.1.135). Catalysed by phosphatidylcholine-retinol O-acyltransferase: LRAT (102888347).
- 11-cis-Retinal <=> 11-cis-Retinol. 11-cis-Retinol + NADP+ <=> 11-cis-Retinal + NADPH + H+ (R08380, EC 1.1.1.-). Catalysed by retinol dehydrogenase 10: RDH10; retinol dehydrogenase 11: RDH11 (102886009).
- 9-cis-Retinol <=> 9-cis-Retinal. 9-cis-Retinol + NAD+ <=> 9-cis-Retinal + NADH + H+ (R08382, EC 1.1.1.315). Catalysed by 11-cis-retinol dehydrogenase / 3alpha-hydroxysteroid dehydrogenase: RDH5.
- 9-cis-Retinal => 9-cis-Retinoic acid. 9-cis-Retinal + Oxygen + H2O <=> 9-cis-Retinoic acid + Hydrogen peroxide (R08384, EC 1.2.3.1). Catalysed by aldehyde oxidase: 102879869, 102895358.
- 9-cis-Retinal => 9-cis-Retinoic acid. 9-cis-Retinal + NAD+ + H2O <=> 9-cis-Retinoic acid + NADH + H+ (R08385, EC 1.2.1.36). Catalysed by retinal dehydrogenase: ALDH1A3, ALDH1A1, ALDH1A2.
- 9-cis-Retinol <=> 9-cis-Retinal. 9-cis-Retinol + NADP+ <=> 9-cis-Retinal + NADPH + H+ (R08383, EC 1.1.1.-). Catalysed by dehydrogenase/reductase SDR family member 4: 102898589; retinol dehydrogenase 11: RDH11; retinol dehydrogenase 12: RDH12 (102886424).
- Retinol <=> Retinal. Retinol + NAD+ <=> Retinal + NADH + H+ (R02124, EC 1.1.1.1, 1.1.1.105). Catalysed by S-(hydroxymethyl)glutathione dehydrogenase / alcohol dehydrogenase: ADH5 (102877891); retinol dehydrogenase / 3alpha-hydroxysteroid dehydrogenase: DHRS9 (102897712); retinol dehydrogenase 16: 102879484; 17beta-estradiol 17-dehydrogenase / all-trans-retinol dehydrogenase (NAD+) / 3alpha(17beta)-hydroxysteroid dehydrogenase (NAD+): HSD17B6 (102883634); alcohol dehydrogenase 4: ADH4 (102878308); all-trans-retinol dehydrogenase (NAD+): SDR16C5 (102881754); dehydrogenase/reductase SDR family member 7C: DHRS7C (102879786).
- Retinol => Retinyl ester. Acyl-CoA + Retinol <=> CoA + Retinyl ester (R02366, EC 2.3.1.76). Catalysed by diacylglycerol O-acyltransferase 1: DGAT1; diacylglycerol O-acyltransferase 2-like protein 4: AWAT2 (102895732).
- Retinyl ester => Retinol. Retinyl palmitate + H2O <=> Retinol + Hexadecanoic acid (R02368, EC 3.1.1.-). Catalysed by patatin-like phospholipase domain-containing protein 4: PNPLA4 (102881268).
- Retinol <=> Retinyl palmitate. Palmitoyl-CoA + Retinol <=> CoA + Retinyl palmitate (R02367, EC 2.3.1.76). Catalysed by diacylglycerol O-acyltransferase 1: DGAT1; diacylglycerol O-acyltransferase 2-like protein 4: AWAT2.
- Retinol => all-trans-13,14-Dihydroretinol. all-trans-13,14-Dihydroretinol + Acceptor <=> Retinol + Reduced acceptor (R07163, EC 1.3.99.23). Catalysed by all-trans-retinol 13,14-reductase: RETSAT (102897460).
- Retinol <=> Retinal. Retinol + NADP+ <=> Retinal + NADPH + H+ (R08379, EC 1.1.1.300, 1.1.1.-). Catalysed by short-chain dehydrogenase/reductase 3: DHRS3 (102880345); dehydrogenase/reductase SDR family member 4: 102898589; retinol dehydrogenase 8: RDH8 (102898553); retinol dehydrogenase 10: RDH10; retinol dehydrogenase 11: RDH11; retinol dehydrogenase 12: RDH12; retinol dehydrogenase 13: RDH13 (102890503).
- Retinol => Retinyl ester. Phosphatidylcholine + Retinol <=> 2-Acyl-sn-glycero-3-phosphocholine + Retinyl ester (R08387, EC 2.3.1.135). Catalysed by phosphatidylcholine-retinol O-acyltransferase: LRAT.
- Retinyl ester => 11-cis-Retinol. Retinyl ester + H2O <=> 11-cis-Retinol + Fatty acid (R08388, EC 3.1.1.64). Catalysed by retinoid isomerohydrolase / lutein isomerase: RPE65 (102887612).

The pathway described above: Retinol metabolism - Pteropus alecto (black flying fox)
KEGG pathway pale00830
Class: Metabolism > Metabolism of cofactors and vitamins
